# Carbohydrate metabolism > starch metabolism > degradation > hydrolysis and phosphorolysis

Organism: Populus trichocarpa
Source: MapMan bin assignment (PLAZA 5.0)

Carbohydrate metabolism > starch metabolism > degradation > hydrolysis and phosphorolysis > amylase activities (12):
- LOC18107014 (beta-amylase)
- LOC7494763 (beta-amylase 1, chloroplastic)
- LOC18096774 (beta-amylase 3, chloroplastic)
- LOC18102525 (alpha-amylase 3, chloroplastic)
- LOC7496889 (probable alpha-amylase 2)
- LOC7475438 (beta-amylase 1, chloroplastic)
- LOC18104895 (pentatricopeptide repeat-containing protein At2g04860)
- LOC18109585 (alpha-amylase)
- LOC7454257 (inactive beta-amylase 9)
- LOC7467891 (uncharacterized LOC7467891)
- LOC7494080 (beta-amylase 2, chloroplastic)
- LOC18096911 (beta-amylase 3, chloroplastic)

Carbohydrate metabolism > starch metabolism > degradation > hydrolysis and phosphorolysis > starch-debranching activities (2):
LOC7467181, LOC7468447

Carbohydrate metabolism > starch metabolism > degradation > hydrolysis and phosphorolysis > plastidial glucanotransferase (DPE1) (1):
- LOC7456959 (4-alpha-glucanotransferase, chloroplastic/amyloplastic)

Carbohydrate metabolism > starch metabolism > degradation > hydrolysis and phosphorolysis > plastidial alpha-glucan phosphorylase (2):
LOC7481544 LOC7463047

Identifier: 3.2.3.3
Parent bin: Carbohydrate metabolism > starch metabolism > degradation
Child terms with annotated genes: Carbohydrate metabolism > starch metabolism > degradation > hydrolysis and phosphorolysis > amylase activities (12); Carbohydrate metabolism > starch metabolism > degradation > hydrolysis and phosphorolysis > starch-debranching activities (2); Carbohydrate metabolism > starch metabolism > degradation > hydrolysis and phosphorolysis > plastidial glucanotransferase (DPE1) (1); Carbohydrate metabolism > starch metabolism > degradation > hydrolysis and phosphorolysis > plastidial alpha-glucan phosphorylase (2)
